# Citrate cycle (TCA cycle) - Sphingomonas abietis
KEGG pathway sabi00020
Organism: Sphingomonas abietis (Prokaryotes > Bacteria > Alphaproteobacteria > Sphingomonas)
The steps and any description are KEGG's general ones. This genome's genes are matched to them by orthology.
Class: Metabolism > Carbohydrate metabolism

The citrate cycle (TCA cycle, Krebs cycle) is an important aerobic pathway for the final steps of the oxidation of carbohydrates and fatty acids. The cycle starts with acetyl-CoA, the activated form of acetate, derived from glycolysis and pyruvate oxidation for carbohydrates and from beta oxidation of fatty acids. The two-carbon acetyl group in acetyl-CoA is transferred to the four-carbon compound of oxaloacetate to form the six-carbon compound of citrate. In a series of reactions two carbons in citrate are oxidized to CO2 and the reaction pathway supplies NADH for use in the oxidative phosphorylation and other metabolic processes. The pathway also supplies important precursor metabolites including 2-oxoglutarate. At the end of the cycle the remaining four-carbon part is transformed back to oxaloacetate. According to the genome sequence data, many organisms seem to lack genes for the full cycle, but contain genes for specific segments.

Citrate cycle (TCA cycle, Krebs cycle) (module M00009, complete in this genome):
1) Acetyl-CoA + Oxaloacetate <=> Citrate. Citrate + CoA <=> Acetyl-CoA + H2O + Oxaloacetate (R00351, EC 2.3.3.1). Catalysed by citrate synthase: PBT88_05940.
2) Citrate <=> Isocitrate. Citrate <=> cis-Aconitate + H2O (R01325, EC 4.2.1.3). Catalysed by aconitate hydratase: acnA (PBT88_18890); aconitate hydratase 2 / 2-methylisocitrate dehydratase: PBT88_06490. Then: Isocitrate <=> cis-Aconitate + H2O (R01900, EC 4.2.1.3). Catalysed by aconitate hydratase: acnA; aconitate hydratase 2 / 2-methylisocitrate dehydratase: PBT88_06490. Alternatively: Citrate <=> Isocitrate (R01324, EC 4.2.1.3). Catalysed by aconitate hydratase: acnA; aconitate hydratase 2 / 2-methylisocitrate dehydratase: PBT88_06490.
3) Isocitrate => 2-Oxoglutarate. Isocitrate + NADP+ <=> Oxalosuccinate + NADPH + H+ (R01899, EC 1.1.1.42). Catalysed by isocitrate dehydrogenase: PBT88_08765. Then: Oxalosuccinate <=> 2-Oxoglutarate + CO2 (R00268, EC 1.1.1.42). Catalysed by isocitrate dehydrogenase: PBT88_08765. Alternatively: Isocitrate + NADP+ <=> 2-Oxoglutarate + CO2 + NADPH + H+ (R00267, EC 1.1.1.42). Catalysed by isocitrate dehydrogenase: PBT88_08765.
4) 2-Oxoglutarate + Enzyme N6-(lipoyl)lysine => [Dihydrolipoyllysine-residue succinyltransferase] S-succinyldihydrolipoyllysine. 2-Oxoglutarate + Thiamin diphosphate <=> 3-Carboxy-1-hydroxypropyl-ThPP + CO2 (R00621, EC 1.2.4.2). Catalysed by 2-oxoglutarate dehydrogenase E1 component: PBT88_05320, PBT88_17765. Then: 3-Carboxy-1-hydroxypropyl-ThPP + Enzyme N6-(lipoyl)lysine <=> [Dihydrolipoyllysine-residue succinyltransferase] S-succinyldihydrolipoyllysine + Thiamin diphosphate (R03316, EC 1.2.4.2). Catalysed by 2-oxoglutarate dehydrogenase E1 component: PBT88_05320, PBT88_17765. Alternatively: 2-Oxoglutarate + Enzyme N6-(lipoyl)lysine <=> [Dihydrolipoyllysine-residue succinyltransferase] S-succinyldihydrolipoyllysine + CO2 (R01700, EC 1.2.4.2). Catalysed by 2-oxoglutarate dehydrogenase E1 component: PBT88_05320, PBT88_17765.
5) [Dihydrolipoyllysine-residue succinyltransferase] S-succinyldihydrolipoyllysine <=> Succinyl-CoA + Enzyme N6-(dihydrolipoyl)lysine. Succinyl-CoA + Enzyme N6-(dihydrolipoyl)lysine <=> CoA + [Dihydrolipoyllysine-residue succinyltransferase] S-succinyldihydrolipoyllysine (R02570, EC 2.3.1.61). Catalysed by 2-oxoglutarate dehydrogenase E2 component (dihydrolipoamide succinyltransferase): odhB (PBT88_05325).
6) Enzyme N6-(dihydrolipoyl)lysine <=> Enzyme N6-(lipoyl)lysine. Enzyme N6-(dihydrolipoyl)lysine + NAD+ <=> Enzyme N6-(lipoyl)lysine + NADH + H+ (R07618, EC 1.8.1.4). Catalysed by dihydrolipoyl dehydrogenase: lpdA (PBT88_04090), lpdA (PBT88_05335), PBT88_14410.
7) Succinyl-CoA <=> Succinate. ATP + Succinate + CoA <=> ADP + Orthophosphate + Succinyl-CoA (R00405, EC 6.2.1.5). Catalysed by succinyl-CoA synthetase alpha subunit: sucD (PBT88_05315); succinyl-CoA synthetase beta subunit: sucC (PBT88_20325). Alternatively: Succinyl-CoA + Acetate <=> Acetyl-CoA + Succinate (R10343, EC 2.8.3.18). Catalysed by succinyl-CoA:acetate CoA-transferase: PBT88_03770.
8) Succinate <=> Fumarate. Quinone + Succinate <=> Hydroquinone + Fumarate (R02164, EC 1.3.5.1). Catalysed by succinate dehydrogenase flavoprotein subunit: sdhA (PBT88_05275); succinate dehydrogenase iron-sulfur subunit: PBT88_05285; succinate dehydrogenase cytochrome b subunit: sdhC (PBT88_05265); succinate dehydrogenase membrane anchor subunit: sdhD (PBT88_05270).
9) Fumarate <=> (S)-Malate. (S)-Malate <=> Fumarate + H2O (R01082, EC 4.2.1.2). Catalysed by fumarate hydratase, class I: PBT88_12435; fumarate hydratase, class II: fumC (PBT88_12010).
10) (S)-Malate <=> Oxaloacetate. (S)-Malate + NAD+ <=> Oxaloacetate + NADH + H+ (R00342, EC 1.1.1.37). Catalysed by malate dehydrogenase: mdh (PBT88_05310).

Pyruvate oxidation, pyruvate => acetyl-CoA (module M00307, complete in this genome):
1) Pyruvate + Thiamin diphosphate => 2-(alpha-Hydroxyethyl)thiamine diphosphate. Pyruvate + Thiamin diphosphate <=> 2-(alpha-Hydroxyethyl)thiamine diphosphate + CO2 (R00014, EC 1.2.4.1). Catalysed by pyruvate dehydrogenase E1 component subunit alpha: pdhA (PBT88_13765); pyruvate dehydrogenase E1 component subunit beta: PBT88_13760.
2) 2-(alpha-Hydroxyethyl)thiamine diphosphate + Enzyme N6-(lipoyl)lysine <=> [Dihydrolipoyllysine-residue acetyltransferase] S-acetyldihydrolipoyllysine + Thiamin diphosphate (R03270, EC 1.2.4.1). Catalysed by pyruvate dehydrogenase E1 component subunit alpha: pdhA; pyruvate dehydrogenase E1 component subunit beta: PBT88_13760.
3) [Dihydrolipoyllysine-residue acetyltransferase] S-acetyldihydrolipoyllysine <=> Acetyl-CoA + Enzyme N6-(dihydrolipoyl)lysine. Acetyl-CoA + Enzyme N6-(dihydrolipoyl)lysine <=> CoA + [Dihydrolipoyllysine-residue acetyltransferase] S-acetyldihydrolipoyllysine (R02569, EC 2.3.1.12). Catalysed by pyruvate dehydrogenase E2 component (dihydrolipoyllysine-residue acetyltransferase): PBT88_04075.
  Alternative to steps 1-3: Pyruvate => Acetyl-CoA. Pyruvate + CoA + NAD+ <=> Acetyl-CoA + CO2 + NADH + H+ (R00209, EC 1.2.1.104). Catalysed by pyruvate dehydrogenase E1 component subunit alpha: pdhA; pyruvate dehydrogenase E1 component subunit beta: PBT88_13760; dihydrolipoyl dehydrogenase: lpdA, PBT88_14410; pyruvate dehydrogenase E2 component (dihydrolipoyllysine-residue acetyltransferase): PBT88_04075.
4) Enzyme N6-(dihydrolipoyl)lysine <=> Enzyme N6-(lipoyl)lysine. Reaction R07618 (lpdA, PBT88_14410), as in step 6 of module M00009.

Further reactions:
  Oxaloacetate => Phosphoenolpyruvate. GTP + Oxaloacetate <=> GDP + Phosphoenolpyruvate + CO2 (R00431, EC 4.1.1.32). Catalysed by phosphoenolpyruvate carboxykinase (GTP): PBT88_15065.
  Oxaloacetate => Phosphoenolpyruvate. ITP + Oxaloacetate <=> IDP + Phosphoenolpyruvate + CO2 (R00726, EC 4.1.1.32). Catalysed by phosphoenolpyruvate carboxykinase (GTP): PBT88_15065.

Compounds on the reference map, across all species:
Pyruvate; Acetyl-CoA; 2-Oxoglutarate; Oxaloacetate; Succinate; Thiamin diphosphate; Phosphoenolpyruvate; Succinyl-CoA; Fumarate; (S)-Malate; Citrate; Isocitrate; cis-Aconitate; 2-(alpha-Hydroxyethyl)thiamine diphosphate; Oxalosuccinate; 3-Carboxy-1-hydroxypropyl-ThPP; Enzyme N6-(lipoyl)lysine; Enzyme N6-(dihydrolipoyl)lysine; [Dihydrolipoyllysine-residue succinyltransferase] S-succinyldihydrolipoyllysine; [Dihydrolipoyllysine-residue acetyltransferase] S-acetyldihydrolipoyllysine

Modules complete in this genome:
  Citrate cycle, first carbon oxidation, oxaloacetate => 2-oxoglutarate (M00010)
  Citrate cycle, second carbon oxidation, 2-oxoglutarate => oxaloacetate (M00011)
  Gluconeogenesis, oxaloacetate => fructose-6P (M00003)
  Citrate cycle (TCA cycle, Krebs cycle) (M00009)
  Pyruvate oxidation, pyruvate => acetyl-CoA (M00307)

Related pathways:
  Glycolysis / Gluconeogenesis; Ascorbate and aldarate metabolism; Fatty acid biosynthesis; Fatty acid degradation; Oxidative phosphorylation; Arginine biosynthesis; Alanine, aspartate and glutamate metabolism; Valine, leucine and isoleucine degradation; Tyrosine metabolism; D-Amino acid metabolism; Glyoxylate and dicarboxylate metabolism
